Fatty acid degradation - Ceratitis capitata (Mediterranean fruit fly)
KEGG pathway ccat00071
Organism: Ceratitis capitata (Mediterranean fruit fly) (Eukaryotes > Animals > Insects > Diptera)
Projected from a reference pathway through KEGG orthologs, so not all of it need apply to this organism.
Only part of this genome's gene assignments is listed here.
Class: Metabolism > Lipid metabolism

beta-Oxidation (module M00087, complete in this genome)
1) Palmitoyl-CoA => trans-Hexadec-2-enoyl-CoA. Palmitoyl-CoA + FAD <=> trans-Hexadec-2-enoyl-CoA + FADH2 (R01279, EC 1.3.3.6, 1.3.8.7, 1.3.8.9). Catalysed by acyl-CoA oxidase: 101449632, Acox57D-d (101449814), 101450357, 101452673, 101453912, Acox3 (101458296), ACOX1 (101459915); acyl-CoA dehydrogenase: Mcad (101455636); very long chain acyl-CoA dehydrogenase: Acadvl (101461538).
2) trans-Hexadec-2-enoyl-CoA <=> (S)-3-Hydroxyhexadecanoyl-CoA. (S)-3-Hydroxyhexadecanoyl-CoA <=> trans-Hexadec-2-enoyl-CoA + H2O (R04738, EC 4.2.1.17). Catalysed by enoyl-CoA hydratase: Echs1 (101461746); enoyl-CoA hydratase / long-chain 3-hydroxyacyl-CoA dehydrogenase: Mtpalpha (101457240).
3) (S)-3-Hydroxyhexadecanoyl-CoA <=> 3-Oxopalmitoyl-CoA. (S)-3-Hydroxyhexadecanoyl-CoA + NAD+ <=> 3-Oxopalmitoyl-CoA + NADH + H+ (R04737, EC 1.1.1.211). Catalysed by enoyl-CoA hydratase / long-chain 3-hydroxyacyl-CoA dehydrogenase: Mtpalpha.
4) 3-Oxopalmitoyl-CoA <=> Tetradecanoyl-CoA + Acetyl-CoA. Tetradecanoyl-CoA + Acetyl-CoA <=> CoA + 3-Oxopalmitoyl-CoA (R03991, EC 2.3.1.16). Catalysed by acetyl-CoA acyltransferase 2: yip2 (101449329); acetyl-CoA acyltransferase: Mtpbeta (101457951).
5) Tetradecanoyl-CoA => trans-Tetradec-2-enoyl-CoA. Tetradecanoyl-CoA + FAD <=> trans-Tetradec-2-enoyl-CoA + FADH2 (R03990, EC 1.3.3.6, 1.3.8.7, 1.3.8.9). Catalysed by acyl-CoA oxidase: 101449632, Acox57D-d, 101450357, 101452673, 101453912, Acox3, ACOX1; acyl-CoA dehydrogenase: Mcad; very long chain acyl-CoA dehydrogenase: Acadvl.
6) trans-Tetradec-2-enoyl-CoA <=> (S)-3-Hydroxytetradecanoyl-CoA. (S)-3-Hydroxytetradecanoyl-CoA <=> trans-Tetradec-2-enoyl-CoA + H2O (R04740, EC 4.2.1.17). Catalysed by enoyl-CoA hydratase: Echs1; enoyl-CoA hydratase / long-chain 3-hydroxyacyl-CoA dehydrogenase: Mtpalpha.
7) (S)-3-Hydroxytetradecanoyl-CoA <=> 3-Oxotetradecanoyl-CoA. (S)-3-Hydroxytetradecanoyl-CoA + NAD+ <=> 3-Oxotetradecanoyl-CoA + NADH (R04739, EC 1.1.1.211). Catalysed by enoyl-CoA hydratase / long-chain 3-hydroxyacyl-CoA dehydrogenase: Mtpalpha.
8) 3-Oxotetradecanoyl-CoA <=> Lauroyl-CoA + Acetyl-CoA. Lauroyl-CoA + Acetyl-CoA <=> CoA + 3-Oxotetradecanoyl-CoA (R03858, EC 2.3.1.16). Catalysed by acetyl-CoA acyltransferase 2: yip2; acetyl-CoA acyltransferase: Mtpbeta.
9) Lauroyl-CoA => 2-trans-Dodecenoyl-CoA. Lauroyl-CoA + FAD <=> 2-trans-Dodecenoyl-CoA + FADH2 (R03857, EC 1.3.3.6, 1.3.8.7). Catalysed by acyl-CoA oxidase: 101449632, Acox57D-d, 101450357, 101452673, 101453912, Acox3, ACOX1; acyl-CoA dehydrogenase: Mcad.
10) 2-trans-Dodecenoyl-CoA <=> (S)-3-Hydroxydodecanoyl-CoA. (S)-3-Hydroxydodecanoyl-CoA <=> 2-trans-Dodecenoyl-CoA + H2O (R04170, EC 4.2.1.17). Catalysed by enoyl-CoA hydratase: Echs1; enoyl-CoA hydratase / long-chain 3-hydroxyacyl-CoA dehydrogenase: Mtpalpha.
11) (S)-3-Hydroxydodecanoyl-CoA <=> 3-Oxododecanoyl-CoA. (S)-3-Hydroxydodecanoyl-CoA + NAD+ <=> 3-Oxododecanoyl-CoA + NADH + H+ (R04741, EC 1.1.1.211). Catalysed by enoyl-CoA hydratase / long-chain 3-hydroxyacyl-CoA dehydrogenase: Mtpalpha.
12) 3-Oxododecanoyl-CoA <=> Decanoyl-CoA + Acetyl-CoA. Decanoyl-CoA + Acetyl-CoA <=> CoA + 3-Oxododecanoyl-CoA (R04742, EC 2.3.1.16). Catalysed by acetyl-CoA acyltransferase 2: yip2; acetyl-CoA acyltransferase: Mtpbeta.
13) Decanoyl-CoA => trans-Dec-2-enoyl-CoA. Decanoyl-CoA + FAD <=> trans-Dec-2-enoyl-CoA + FADH2 (R04754, EC 1.3.3.6, 1.3.8.7). Catalysed by acyl-CoA oxidase: 101449632, Acox57D-d, 101450357, 101452673, 101453912, Acox3, ACOX1; acyl-CoA dehydrogenase: Mcad.
14) trans-Dec-2-enoyl-CoA <=> (S)-Hydroxydecanoyl-CoA. (S)-Hydroxydecanoyl-CoA <=> trans-Dec-2-enoyl-CoA + H2O (R04744, EC 4.2.1.17). Catalysed by enoyl-CoA hydratase: Echs1; enoyl-CoA hydratase / long-chain 3-hydroxyacyl-CoA dehydrogenase: Mtpalpha.
15) (S)-Hydroxydecanoyl-CoA <=> 3-Oxodecanoyl-CoA. (S)-Hydroxydecanoyl-CoA + NAD+ <=> 3-Oxodecanoyl-CoA + NADH + H+ (R04743, EC 1.1.1.211). Catalysed by enoyl-CoA hydratase / long-chain 3-hydroxyacyl-CoA dehydrogenase: Mtpalpha.
16) 3-Oxodecanoyl-CoA <=> Octanoyl-CoA + Acetyl-CoA. Octanoyl-CoA + Acetyl-CoA <=> CoA + 3-Oxodecanoyl-CoA (R03778, EC 2.3.1.16). Catalysed by acetyl-CoA acyltransferase 2: yip2; acetyl-CoA acyltransferase: Mtpbeta.
17) Octanoyl-CoA => trans-Oct-2-enoyl-CoA. Octanoyl-CoA + FAD <=> trans-Oct-2-enoyl-CoA + FADH2 (R03777, EC 1.3.3.6, 1.3.8.7). Catalysed by acyl-CoA oxidase: 101449632, Acox57D-d, 101450357, 101452673, 101453912, Acox3, ACOX1; acyl-CoA dehydrogenase: Mcad.
18) trans-Oct-2-enoyl-CoA <=> (S)-3-Hydroxyoctanoyl-CoA. (S)-3-Hydroxyoctanoyl-CoA <=> trans-Oct-2-enoyl-CoA + H2O (R04746, EC 4.2.1.17). Catalysed by enoyl-CoA hydratase: Echs1; enoyl-CoA hydratase / long-chain 3-hydroxyacyl-CoA dehydrogenase: Mtpalpha.
19) (S)-3-Hydroxyoctanoyl-CoA <=> 3-Oxooctanoyl-CoA. (S)-3-Hydroxyoctanoyl-CoA + NAD+ <=> 3-Oxooctanoyl-CoA + NADH + H+ (R04745, EC 1.1.1.211). Catalysed by enoyl-CoA hydratase / long-chain 3-hydroxyacyl-CoA dehydrogenase: Mtpalpha.
20) 3-Oxooctanoyl-CoA <=> Hexanoyl-CoA + Acetyl-CoA. Hexanoyl-CoA + Acetyl-CoA <=> CoA + 3-Oxooctanoyl-CoA (R04747, EC 2.3.1.16). Catalysed by acetyl-CoA acyltransferase 2: yip2; acetyl-CoA acyltransferase: Mtpbeta.
21) Hexanoyl-CoA => trans-Hex-2-enoyl-CoA. Hexanoyl-CoA + FAD <=> trans-Hex-2-enoyl-CoA + FADH2 (R04751, EC 1.3.3.6, 1.3.8.1, 1.3.8.5, 1.3.8.7). Catalysed by acyl-CoA oxidase: 101449632, Acox57D-d, 101450357, 101452673, 101453912, Acox3, ACOX1; butyryl-CoA dehydrogenase: Arc42 (101449215); acyl-CoA dehydrogenase: Mcad; short-chain 2-methylacyl-CoA dehydrogenase: 101448771.
22) trans-Hex-2-enoyl-CoA <=> (S)-Hydroxyhexanoyl-CoA. (S)-Hydroxyhexanoyl-CoA <=> trans-Hex-2-enoyl-CoA + H2O (R04749, EC 4.2.1.17). Catalysed by enoyl-CoA hydratase: Echs1; enoyl-CoA hydratase / long-chain 3-hydroxyacyl-CoA dehydrogenase: Mtpalpha.
23) (S)-Hydroxyhexanoyl-CoA <=> 3-Oxohexanoyl-CoA. (S)-Hydroxyhexanoyl-CoA + NAD+ <=> 3-Oxohexanoyl-CoA + NADH + H+ (R04748, EC 1.1.1.211). Catalysed by enoyl-CoA hydratase / long-chain 3-hydroxyacyl-CoA dehydrogenase: Mtpalpha.
24) 3-Oxohexanoyl-CoA <=> Butanoyl-CoA + Acetyl-CoA. Acetyl-CoA + Butanoyl-CoA <=> CoA + 3-Oxohexanoyl-CoA (R01177, EC 2.3.1.16, 2.3.1.9). Catalysed by acetyl-CoA C-acetyltransferase: Acat2 (101451324), 101454807, Acat1 (101456623); acetyl-CoA acyltransferase 2: yip2; acetyl-CoA acyltransferase: Mtpbeta.
25) Butanoyl-CoA => Crotonoyl-CoA. Butanoyl-CoA + FAD <=> FADH2 + Crotonoyl-CoA (R01175, EC 1.3.3.6, 1.3.8.1, 1.3.8.7). Catalysed by acyl-CoA oxidase: 101449632, Acox57D-d, 101450357, 101452673, 101453912, Acox3, ACOX1; butyryl-CoA dehydrogenase: Arc42; acyl-CoA dehydrogenase: Mcad; short-chain 2-methylacyl-CoA dehydrogenase: 101448771.
26) Crotonoyl-CoA <=> (S)-3-Hydroxybutanoyl-CoA. (S)-3-Hydroxybutanoyl-CoA <=> Crotonoyl-CoA + H2O (R03026, EC 4.2.1.17). Catalysed by enoyl-CoA hydratase: Echs1; enoyl-CoA hydratase / long-chain 3-hydroxyacyl-CoA dehydrogenase: Mtpalpha.
27) (S)-3-Hydroxybutanoyl-CoA <=> Acetoacetyl-CoA. Reaction R01975.
28) Acetoacetyl-CoA <=> Acetyl-CoA. 2 Acetyl-CoA <=> CoA + Acetoacetyl-CoA (R00238, EC 2.3.1.16, 2.3.1.9). Catalysed by acetyl-CoA C-acetyltransferase: Acat2, 101454807, Acat1; acetyl-CoA acyltransferase 2: yip2; acetyl-CoA acyltransferase: Mtpbeta.

Further reactions
  Hexadecanoic acid <=> Palmitoyl-CoA. ATP + Hexadecanoic acid + CoA <=> AMP + Palmitoyl-CoA + Diphosphate (R01280, EC 6.2.1.3). Catalysed by long-chain-fatty-acid---CoA ligase: 101449138, Acsl (101453246); long-chain-fatty-acid---CoA ligase: bgm (101452324), 101452503, 101452797, 101462667.
  L-Palmitoylcarnitine => Palmitoyl-CoA. Palmitoyl-CoA + L-Carnitine <=> CoA + L-Palmitoylcarnitine (R01923, EC 2.3.1.21). Catalysed by carnitine O-palmitoyltransferase 1, liver isoform: whd (101463556); carnitine O-palmitoyltransferase 2: CPT2 (101449563).
  Glutaryl-CoA => Crotonoyl-CoA. Glutaryl-CoA + FAD <=> FADH2 + Crotonoyl-CoA + CO2 (R02487, EC 1.3.8.6). Catalysed by glutaryl-CoA dehydrogenase: 101458331.
  cis,cis-3,6-Dodecadienoyl-CoA <=> trans,cis-Lauro-2,6-dienoyl-CoA (R04756, EC 5.3.3.8). Catalysed by Delta3-Delta2-enoyl-CoA isomerase: 101450743, 101458850; Delta3-Delta2-enoyl-CoA isomerase: 101459300, Dci (105664438).
  Primary alcohol <=> Aldehyde. Primary alcohol + NAD+ <=> Aldehyde + NADH + H+ (R00623, EC 1.1.1.1). Catalysed by alcohol dehydrogenase: 101450497, 101453058, 101453242, 101454300, 101454481; S-(hydroxymethyl)glutathione dehydrogenase / alcohol dehydrogenase: Fdh (101450875).
  Aldehyde <=> Fatty acid. Aldehyde + NAD+ + H2O <=> Fatty acid + NADH + H+ (R00631, EC 1.2.1.3). Catalysed by aldehyde dehydrogenase (NAD+): 101449808, 101450893, Aldh (101461302); aldehyde dehydrogenase family 7 member A1: Aldh7A1 (101451143).

Modules complete in this genome
  beta-Oxidation, acyl-CoA synthesis (M00086)
  beta-Oxidation (M00087)
